Organism: Martelella lutilitoris. Proteins placed by automatic annotation (unreviewed entries).

Member: fructose-bisphosphate aldolase (EC 4.1.2.13). Genes: FF124_11530 (A0A5C4JQR5)
  beta-D-fructose 1,6-bisphosphate = D-glyceraldehyde 3-phosphate + dihydroxyacetone phosphate [RHEA:14729]

Pathway: Calvin cycle (carbohydrate biosynthesis) in Martelella lutilitoris.
